A KEGG organism pathway
Organism: Salimicrobium sp. PL1-032A (Prokaryotes > Bacteria > Bacilli > Salimicrobium)
Derived from the reference map by orthology, which does not show that the pathway is active here.
Only part of this genome's gene assignments is listed here.

[Reactions]
UDP-glucose => UDP-6-sulfoquinovose. UDP-glucose + Sulfite <=> UDP-6-sulfoquinovose + H2O (R05775, EC 3.13.1.1). Catalysed by UDP-sulfoquinovose synthase: U0355_07315.
Glycerol => sn-Glycerol 3-phosphate. ATP + Glycerol <=> ADP + sn-Glycerol 3-phosphate (R00847, EC 2.7.1.30). Catalysed by glycerol kinase: glpK (U0355_02070).
Glycerone => Glycerone phosphate. Phosphoenolpyruvate + Glycerone <=> Pyruvate + Glycerone phosphate (R01012, EC 2.7.1.121). Catalysed by phosphoenolpyruvate---glycerone phosphotransferase subunit DhaK: dhaK (U0355_13840); phosphoenolpyruvate---glycerone phosphotransferase subunit DhaL: dhaL (U0355_13835); phosphoenolpyruvate---glycerone phosphotransferase subunit DhaM: dhaM (U0355_13830).
D-Glyceraldehyde <=> D-Glycerate. D-Glyceraldehyde + NAD+ + H2O <=> D-Glycerate + NADH + H+ (R01752, EC 1.2.1.3). Catalysed by aldehyde dehydrogenase (NAD+): U0355_06710.
D-Glycerate => 2-Phospho-D-glycerate. D-Glycerate + ATP <=> 2-Phospho-D-glycerate + ADP (R08572, EC 2.7.1.165). Catalysed by glycerate 2-kinase: U0355_12725.

The pathway described above: Glycerolipid metabolism - Salimicrobium sp. PL1-032A
KEGG pathway sapl00561
Class: Metabolism > Lipid metabolism
